EMBL GEMs Thiomicrorhabdus chilensis DSM 12352: Valine, leucine, and isoleucine metabolism
Organism: Thiomicrorhabdus chilensis DSM 12352
15 reactions and 12 genes.
The model file names no subsystems; reactions are grouped by the subsystem or pathway that their identifiers have in BiGG, VMH, KEGG or MetaCyc, so a group may be only a fragment of its pathway.

1. Acetolactate synthase (ACLS), EC 2.2.1.6
   H+ + 2 Pyruvate => (S)-2-Acetolactate + CO2  (cytosol)
   Genes: WP_028486982.1 and WP_028486983.1

2. Ketol-acid reductoisomerase (2,3-dihydroxy-3-methylbutanoate) (KARA1), EC 1.1.1.86
   (R)-2,3-Dihydroxy-3-methylbutanoate + NADP+ <=> (S)-2-Acetolactate + H+ + NADPH  (cytosol)
   Genes: WP_028486981.1

3. Dihydroxy-acid dehydratase (2,3-dihydroxy-3-methylbutanoate) (DHAD1), EC 4.2.1.9
   (R)-2,3-Dihydroxy-3-methylbutanoate => 3-Methyl-2-oxobutanoate + H2O  (cytosol)
   Genes: WP_028486985.1 or WP_028487018.1

4. 2-isopropylmalate synthase (IPPS), EC 2.3.3.13
   3-Methyl-2-oxobutanoate + Acetyl-CoA + H2O => 3-Carboxy-3-hydroxy-4-methylpentanoate + CoA + H+  (cytosol)
   Genes: WP_028485555.1 or WP_028487006.1

5. 2-isopropylmalate hydratase (IPPMIb), EC 4.2.1.33
   2-Isopropylmaleate + H2O <=> 3-Carboxy-3-hydroxy-4-methylpentanoate  (cytosol)
   Genes: WP_028486907.1 and WP_038150497.1

6. Valine transaminase (VALTA), EC 2.6.1.6
   2-Oxoglutarate + L-Valine <=> 3-Methyl-2-oxobutanoate + L-Glutamate  (cytosol)
   Genes: WP_028487132.1

7. Isoleucine transaminase (ILETA), EC 2.6.1.42
   2-Oxoglutarate + L-Isoleucine <=> (S)-3-Methyl-2-oxopentanoate + L-Glutamate  (cytosol)
   Genes: WP_028487132.1

8. Leucine transaminase (irreversible) (LEUTAi), EC 2.6.1.67
   4-Methyl-2-oxopentanoate + L-Glutamate => 2-Oxoglutarate + L-Leucine  (cytosol)
   Genes: WP_028487132.1

9. 3-isopropylmalate dehydrogenase (IPMD), EC 1.1.1.85
   3-Carboxy-2-hydroxy-4-methylpentanoate + NAD+ => 3-Carboxy-4-methyl-2-oxopentanoate + H+ + NADH  (cytosol)
   Genes: WP_028486905.1

10. 2-Oxo-4-methyl-3-carboxypentanoate decarboxylation (OMCDC), EC 1.1.1.85
   3-Carboxy-4-methyl-2-oxopentanoate + H+ => 4-Methyl-2-oxopentanoate + CO2  (cytosol)
   Genes: none (spontaneous)

11. 3-isopropylmalate dehydratase (IPPMIa), EC 4.2.1.33
   3-Carboxy-2-hydroxy-4-methylpentanoate <=> 2-Isopropylmaleate + H2O  (cytosol)
   Genes: WP_028486907.1 and WP_038150497.1

12. L-threonine deaminase (THRD_L), EC 4.3.1.19
   L-Threonine => 2-Oxobutanoate + Ammonium  (cytosol)
   Genes: WP_028486307.1

13. 2-aceto-2-hydroxybutanoate synthase (ACHBS), EC 2.2.1.6
   2-Oxobutanoate + H+ + Pyruvate => (S)-2-Aceto-2-hydroxybutanoate + CO2  (cytosol)
   Genes: WP_028486982.1 and WP_028486983.1

14. Ketol-acid reductoisomerase (2-Acetolactate) (KARA2), EC 1.1.1.86
   (S)-2-Aceto-2-hydroxybutanoate + H+ + NADPH <=> (R)-2,3-Dihydroxy-3-methylpentanoate + NADP+  (cytosol)
   Genes: WP_028486981.1

15. Dihydroxy-acid dehydratase (2,3-dihydroxy-3-methylpentanoate) (DHAD2), EC 4.2.1.9
   (R)-2,3-Dihydroxy-3-methylpentanoate => (S)-3-Methyl-2-oxopentanoate + H2O  (cytosol)
   Genes: WP_028486985.1 or WP_028487018.1

Genes: WP_028486982.1, WP_028486983.1, WP_028486985.1, WP_028487018.1, WP_028487132.1, WP_028486905.1, WP_028486907.1, WP_038150497.1, WP_028485555.1, WP_028487006.1, WP_028486981.1, WP_028486307.1